Haecon_GEMv07 (haecon-GEM): Tyrosine metabolism
Organism: Haemonchus contortus
69 reactions and 27 genes.

1. S-(hydroxymethyl)glutathione formaldehyde-lyase (glutathione-forming)
   formaldehyde + GSH ⇌ hydroxymethylglutathione  (cytosol)
   Genes: V3C99_018973

2. L-phenylalanine carboxy-lyase (phenylethylamine-forming)
   H+ + phenylalanine → CO2 + phenethylamine  (cytosol)
   Genes: V3C99_003093 or V3C99_010875

3. Phenethylamine:oxygen oxidoreductase (deaminating)
   H2O + O2 + phenethylamine → H+ + H2O2 + NH3 + phenylacetaldehyde  (cytosol)
   Genes: V3C99_006043 or V3C99_006060

4. Phenylacetaldehyde:NAD+ oxidoreductase
   H2O + NAD+ + phenylacetaldehyde → 2 H+ + NADH + phenylacetate  (cytosol)
   Genes: V3C99_016653
   Evidence: PMID 15230339

5. Aldehyde:NADP+ oxidoreductase
   2 H+ + NADPH + phenylacetate ⇌ H2O + NADP+ + phenylacetaldehyde  (cytosol)
   Genes: V3C99_016653
   Evidence: PMID 17379813, 18621017

6. Formation of Tyraminium
   H+ + NADPH + O2 + phenethylamine → H2O + NADP+ + tyramine  (cytosol)
   Evidence: PMID 23683503

7. MAR08535
   PAPS + tyramine → H+ + PAP + tyramine-O-sulfate  (cytosol)
   Genes: V3C99_016452

8. Formation of Dopamine
   H+ + NADPH + O2 + tyramine → dopamine + H2O + NADP+  (cytosol)
   Evidence: PMID 23683503

9. MAR07689
   dopamine + PAPS → dopamine-3-O-sulfate + H+ + PAP  (cytosol)
   Genes: V3C99_016452

10. Dopamine 4-O-Sulfotransferase
   dopamine + PAPS → H+ + PAP + Dopamine 4-O-Sulphate  (cytosol)
   Genes: V3C99_016452
   Evidence: PMID 23683503

11. Dopamine 4-O-Glucuronidation
   dopamine + UDP-glucuronate → H+ + UDP + Dopamine-4-O-Glucuronide  (cytosol)
   Genes: (V3C99_002661 and V3C99_003240) or V3C99_003240
   Evidence: PMID 19116261

12. Dopamine 3-O-Glucuronidation
   dopamine + UDP-glucuronate → H+ + UDP + Dopamine-3-O-Glucuronide  (cytosol)
   Genes: (V3C99_002661 and V3C99_003240) or V3C99_003240
   Evidence: PMID 23683503

13. Tyrosinase: Dopamine Oxidation
   2 dopamine + O2 → 2 dopamine-O-quinone + 2 H2O  (cytosol)
   Genes: V3C99_003042
   Evidence: PMID 10563835

14. Dopamine-O-Quinone Oxidase
   dopamine-O-quinone + H2O2 → H2O + 6-Hydroxydopamine-Quinone  (cytosol)
   Evidence: PMID 10563835

15. Dopamine-O-Quinone Cysteine Addition
   cysteine + dopamine-O-quinone → 5-S-Cysteinyldopamine  (cytosol)
   Evidence: PMID 9952424

16. MAR04702
   homogentisate + NADPH + O2 → CO2 + gentisate aldehyde + H2O + NADP+  (cytosol)

17. Gentisate aldehyde:NAD+ oxidoreductase
   gentisate aldehyde + H2O + NAD+ → 2,5-dihydroxybenzoate + 2 H+ + NADH  (cytosol)
   Genes: V3C99_007776
   Evidence: PMID 11569919, 16143537

18. MAR04704
   gentisate aldehyde + H2O + O2 → 2,5-dihydroxybenzoate + H+ + H2O2  (cytosol)
   Genes: V3C99_007776
   Evidence: PMID 11569919, 16143537

19. NADPH:oxygen oxidoreductase
   H+ + NADPH + O2 → H2O2 + NADP+  (cytosol)
   Genes: V3C99_002766 or V3C99_002767

20. MAR08094
   noradrenaline + PAPS → H+ + norepinephrine sulfate + PAP  (cytosol)
   Genes: V3C99_016452

21. MAR08530
   formaldehyde + GSH + NAD+ ⇌ formylglutathione + H+ + NADH  (cytosol)
   Genes: V3C99_015227 or V3C99_016776

22. MAR08534
   PAPS + triiodothyronine → 3,5,3-triiodothyronine-4-sulfate + H+ + PAP  (cytosol)
   Genes: V3C99_016452

23. 1,2-benzenediol:oxygen oxidoreductase
   O2 + 2 tyrosine → 2 L-dopa  (cytosol)
   Genes: V3C99_003042

24. 3,4-dihydroxy-L-phenylalanine:oxygen oxidoreductase
   2 L-dopa + O2 → 2 H2O + 2 L-dopaquinone  (cytosol)
   Genes: V3C99_003042

25. MAR08630
   2 4-coumarate + O2 → 2 caffeate  (cytosol)
   Genes: V3C99_003042

26. Tyrosinase
   5,6-dihydroxyindole-2-carboxylate → Melanin  (cytosol)
   Genes: V3C99_005520
   Evidence: PMID 9434945

27. Steryl-Sulfatase
   H2O + 3,3-diiodo-L-thyronine-4-O-sulfate ⇌ H+ + sulfate + 3,3-diiodo-L-thyronine  (Golgi apparatus)
   Genes: V3C99_011419 or V3C99_014604 or V3C99_014609
   Evidence: PMID 11861502, 2765556, 3988241, 7263841, 8767510

28. Steryl-Sulfatase
   H2O + 3,5-diiodo-L-thyronine-4-O-sulfate ⇌ H+ + sulfate + 3,5-diiodo-L-thyronine  (Golgi apparatus)
   Genes: V3C99_011419 or V3C99_014604 or V3C99_014609
   Evidence: PMID 11861502, 2765556, 3988241, 7263841, 8767510

29. Steryl-Sulfatase
   H2O + 3-monoiodo-L-thyronine-4-O-sulfate ⇌ H+ + sulfate + 3-monoiodo-L-thyronine  (Golgi apparatus)
   Genes: V3C99_011419 or V3C99_014604 or V3C99_014609
   Evidence: PMID 11861502, 2765556, 3988241, 7263841, 8767510

30. Steryl-Sulfatase
   H2O + 3,3-diiodo-L-thyronine-4-O-sulfate ⇌ 3,3-diiodo-L-thyronine + H+ + sulfate  (endoplasmic reticulum)
   Genes: V3C99_011419 or V3C99_014604 or V3C99_014609
   Evidence: PMID 11861502, 2765556, 3988241, 7263841, 8767510

31. Steryl-Sulfatase
   H2O + 3,5-diiodo-L-thyronine-4-O-sulfate ⇌ 3,5-diiodo-L-thyronine + H+ + sulfate  (endoplasmic reticulum)
   Genes: V3C99_011419 or V3C99_014604 or V3C99_014609
   Evidence: PMID 11861502, 2765556, 3988241, 7263841, 8767510

32. Steryl-Sulfatase
   H2O + 3-monoiodo-L-thyronine-4-O-sulfate ⇌ 3-monoiodo-L-thyronine + H+ + sulfate  (endoplasmic reticulum)
   Genes: V3C99_011419 or V3C99_014604 or V3C99_014609
   Evidence: PMID 11861502, 2765556, 3988241, 7263841, 8767510

33. Glucuronosyltransferase
   UDP-glucuronate + 3,5,3,5-Tetraiodothyroacetate → H+ + UDP + 3,5,3,5-Tetraiodothyroacetate-Beta-D-Glucuronoside  (cytosol)
   Genes: V3C99_007540
   Evidence: PMID 3090812, 7364927, 8070342, 9633995

34. Glucuronosyltransferase
   UDP-glucuronate + 3,5,3,5-Tetraiodothyroacetate → H+ + UDP + 3,5,3,5-Tetraiodothyroacetate-Beta-D-Glucuronoside  (endoplasmic reticulum)
   Genes: V3C99_007540
   Evidence: PMID 3090812, 7364927, 8070342, 9633995

35. Glucuronosyltransferase
   UDP-glucuronate + 3,3,5-Triiodothyroacetate → H+ + UDP + 3,3,5-Triiodothyroacetate-Beta-D-Glucuronoside  (cytosol)
   Genes: V3C99_007540
   Evidence: PMID 2229315, 8070342, 9633995

36. Glucuronosyltransferase
   UDP-glucuronate + 3,3,5-Triiodothyroacetate → H+ + UDP + 3,3,5-Triiodothyroacetate-Beta-D-Glucuronoside  (endoplasmic reticulum)
   Genes: V3C99_007540
   Evidence: PMID 2229315, 8070342, 9633995

37. Glucuronosyltransferase
   UDP-glucuronate + 3,5,3-Triiodothyroacetate → H+ + UDP + 3,5,3-Triiodothyroacetate-Beta-D-Glucuronoside  (cytosol)
   Genes: V3C99_007540
   Evidence: PMID 2229315, 8070342, 9633995

38. Glucuronosyltransferase
   UDP-glucuronate + 3,5,3-Triiodothyroacetate → H+ + UDP + 3,5,3-Triiodothyroacetate-Beta-D-Glucuronoside  (endoplasmic reticulum)
   Genes: V3C99_007540
   Evidence: PMID 2229315, 8070342, 9633995

39. Glucuronosyltransferase
   UDP-glucuronate + 3,5-Diiodothyroacetate → H+ + UDP + 3,5-Diiodothyroacetate-Beta-D-Glucuronoside  (cytosol)
   Genes: V3C99_007540
   Evidence: PMID 2627761, 7410532, 8070342, 9633995

40. Glucuronosyltransferase
   UDP-glucuronate + 3,5-Diiodothyroacetate → H+ + UDP + 3,5-Diiodothyroacetate-Beta-D-Glucuronoside  (endoplasmic reticulum)
   Genes: V3C99_007540
   Evidence: PMID 2627761, 7410532, 8070342, 9633995

41. Glutathione Transferase
   GSH + L-dopaquinone ⇌ 5-S-glutathionyl-L-dopa  (peroxisome)
   Genes: V3C99_012335 or V3C99_012336
   Evidence: PMID 10903891

42. Glutathione Transferase
   GSH + adrenochrome ⇌ 5-S-glutathionyl-adrenochrome hydroquinone  (peroxisome)
   Genes: V3C99_012335 or V3C99_012336
   Evidence: PMID 9038184, 9164836

43. Glutathione Transferase
   GSH + noradrenochrome ⇌ 5-S-glutathionyl-noradrenochrome hydroquinone  (peroxisome)
   Genes: V3C99_012335 or V3C99_012336
   Evidence: PMID 9038184, 9164836

44. Glutathione Transferase
   GSH + L-dopachrome ⇌ 5-S-glutathionyl-dopachrome hydroquinone  (peroxisome)
   Genes: V3C99_012335 or V3C99_012336
   Evidence: PMID 10903891

45. Glutathione Transferase
   GSH + dopaminochrome ⇌ 5-S-glutathionyl-aminochrome reduced  (peroxisome)
   Genes: V3C99_012335 or V3C99_012336
   Evidence: PMID 10783391, 12042665, 12618591, 12720545, 14742434, 1885604, 2034681, 2345169, 7587384, 7789971, 8276420, 8307579, 8473333, 8617495, 8703034, 9278457, 9396740, 9417084, 9480897, 9503014

46. Peroxidase
   H2O2 + dopamine → 2 H2O + dopamine-O-quinone  (lysosome)
   Genes: V3C99_007942 or V3C99_015853
   Evidence: PMID 9164836

47. Peroxidase
   H2O2 + dopamine → 2 H2O + dopamine-O-quinone  (peroxisome)
   Evidence: PMID 9164836

48. Glutathione Transferase
   GSH + dopamine-O-quinone ⇌ 5-S-glutathionyl-dopamine  (peroxisome)
   Genes: V3C99_012335 or V3C99_012336
   Evidence: PMID 10903891, 9164836

49. Tyrosinase
   O2 + hordenine → H2O + N,N-dimethyldopaminequinone  (Golgi apparatus)
   Genes: V3C99_003042
   Evidence: PMID 10620346

50. Tyrosinase
   O2 + hordenine → H2O + N,N-dimethyldopaminequinone  (lysosome)
   Genes: V3C99_003042
   Evidence: PMID 10620346

51. Methionine Synthase
   noradrenaline → 5 H+ + noradrenochrome  (endoplasmic reticulum)

52. Acetylation of Tyrosine
   acetyl-CoA + tyrosine → CoA + H+ + N-Acetyl-Tyrosine  (mitochondria)
   Evidence: PMID 7705801, 2507878, 11005799

53. Alternative Route for Formation of Succinylacetone, from Fumarylacetoacetate
   fumarylacetoacetate + H+ + NADH → NAD+ + Succinyl-Acetoacetate  (cytosol)
   Evidence: PMID 270706, 8790725, 12052898, 16448836, 7246125, 8776026

54. Alternative Route for Formation of Succinylacetone, from Succinyl-Acetoacetate
   H+ + Succinyl-Acetoacetate → CO2 + Succinylacetone  (cytosol)
   Evidence: PMID 270706, 8790725, 12052898, 16448836, 7246125, 8776026

55. Alternative Route for Formation of Succinylacetone, from Maleylacetoacetate
   4-maleylacetoacetate + H+ + NADH → NAD+ + Succinyl-Acetoacetate  (cytosol)
   Evidence: PMID 270706, 8790725, 12052898, 16448836, 7246125, 8776026

56. Formation of Vanilpyruvic Acid from Vanilalanine
   3-O-methyldopa + AKG ⇌ glutamate + Vanilpyruvic Acid  (cytosol)
   Genes: V3C99_005702 or V3C99_005703

57. Formation of Vanil-Lactate
   H+ + NADH + Vanilpyruvic Acid ⇌ NAD+ + Vanil-Lactate  (cytosol)

58. Acetylation of 3-Methoxy-Tyrosine
   acetyl-CoA + 3-O-methyldopa → CoA + H+ + N-Acetylvanilalanine  (mitochondria)

59. 3, 4-Dihydroxyphenylethanol:NADP+ Reductase
   3,4-dihydroxyphenylacetaldehyde + H+ + NADPH → NADP+ + 3,4-Dihydroxyphenylethanol  (cytosol)
   Genes: V3C99_000626
   Evidence: PMID 10797558

60. Cysteinylglycine Dipeptidase
   H2O + 5-S-Cysteinylglycine Dopa → glycine + 5-S-cysteinyldopa  (extracellular)
   Evidence: PMID 9195564

61. Leukoaminochrome Autoxidation
   leukoaminochrome + O2 → H2O2 + 2,3-Dihydro-1H-Indole-5,6-Dione  (cytosol)
   Evidence: PMID 22966478

62. 2, 3-Dihydro-1H-Indole-5, 6-Dione Tautomerization
   2,3-Dihydro-1H-Indole-5,6-Dione ⇌ dopaminochrome  (cytosol)

63. Tyrosinase: 5, 6-Dihydroxyindole Oxygen Oxidoreductase
   2 dopaminochrome + O2 → 2 H2O + 2 indole-5,6-quinone  (cytosol)
   Genes: V3C99_003042
   Evidence: PMID 24548101

64. MAR08540
   5,6-dihydroxyindole-2-carboxylate + O2 + indole-5,6-quinone → H2O + eumelanin  (cytosol)

65. Phenylacetaldehyde:NAD+ oxidoreductase
   H2O + NAD+ + phenylacetaldehyde → 2 H+ + NADH + phenylacetate  (mitochondria)
   Genes: V3C99_016653
   Evidence: PMID 15230339

66. Aldehyde:NADP+ oxidoreductase
   2 H+ + NADPH + phenylacetate ⇌ H2O + NADP+ + phenylacetaldehyde  (mitochondria)
   Genes: V3C99_016653
   Evidence: PMID 17379813, 18621017

67. MAR08533
   2 2-carboxy-2,3-dihydro-5,6-dihydroxyindole + O2 → 2 H2O + 2 L-dopachrome  (cytosol)
   Genes: V3C99_003042

68. MAR03599
   H+ + L-dopachrome + NADH ⇌ 2-carboxy-2,3-dihydro-5,6-dihydroxyindole + NAD+  (cytosol)
   Evidence: PMID 11744399

69. L-Dopachrome Decarboxylation
   H+ + L-dopachrome → CO2 + dopaminochrome  (cytosol)
   Evidence: PMID 23683503

Genes: V3C99_018973, V3C99_003093, V3C99_010875, V3C99_006043, V3C99_006060, V3C99_016653, V3C99_007776, V3C99_016452, V3C99_002766, V3C99_002767, V3C99_015227, V3C99_016776, V3C99_003042, V3C99_005520, V3C99_011419, V3C99_014604, V3C99_014609, V3C99_007540, V3C99_012335, V3C99_012336, V3C99_007942, V3C99_015853, V3C99_005702, V3C99_005703, V3C99_002661, V3C99_003240, V3C99_000626